# Protein translocation > chloroplast > thylakoid membrane SRP insertion system > TIC-to-SRP handover factor (LTD)

Organism: Solanum tuberosum
Source: MapMan bin assignment (PLAZA 5.0)

Genes assigned to this bin (1):
- LOC102589462 (protein LHCP TRANSLOCATION DEFECT)

Identifier: 23.1.7.1
Parent bin: Protein translocation > chloroplast > thylakoid membrane SRP insertion system
